Valine, leucine, and isoleucine metabolism in Geobacter pickeringii G13
Subsystem of EMBL GEMs Geobacter pickeringii G13, a genome-scale metabolic model of Geobacter pickeringii G13. It holds 15 reactions and 10 genes.
The model file names no subsystems; reactions are grouped by the subsystem or pathway that their identifiers have in BiGG, VMH, KEGG or MetaCyc, so a group may be only a fragment of its pathway.

1. Acetolactate synthase, EC 2.2.1.6
   H+ + 2 Pyruvate => (S)-2-Acetolactate + CO2  (cytosol)
   Genes: WP_039741334.1 and WP_039741337.1

2. Ketol-acid reductoisomerase (2,3-dihydroxy-3-methylbutanoate), EC 1.1.1.86
   (R)-2,3-Dihydroxy-3-methylbutanoate + NADP+ <=> (S)-2-Acetolactate + H+ + NADPH  (cytosol)
   Genes: WP_039741338.1

3. Dihydroxy-acid dehydratase (2,3-dihydroxy-3-methylbutanoate), EC 4.2.1.9
   (R)-2,3-Dihydroxy-3-methylbutanoate => 3-Methyl-2-oxobutanoate + H2O  (cytosol)
   Genes: WP_039741332.1

4. 2-isopropylmalate synthase, EC 2.3.3.13
   3-Methyl-2-oxobutanoate + Acetyl-CoA + H2O => 3-Carboxy-3-hydroxy-4-methylpentanoate + CoA + H+  (cytosol)
   Genes: WP_039741343.1

5. 2-isopropylmalate hydratase, EC 4.2.1.33
   2-Isopropylmaleate + H2O <=> 3-Carboxy-3-hydroxy-4-methylpentanoate  (cytosol)
   Genes: WP_039741349.1 and WP_039741351.1

6. Valine transaminase, EC 2.6.1.6
   2-Oxoglutarate + L-Valine <=> 3-Methyl-2-oxobutanoate + L-Glutamate  (cytosol)
   Genes: WP_039740670.1

7. Isoleucine transaminase, EC 2.6.1.42
   2-Oxoglutarate + L-Isoleucine <=> (S)-3-Methyl-2-oxopentanoate + L-Glutamate  (cytosol)
   Genes: WP_039740670.1

8. Leucine transaminase, EC 2.6.1.67
   2-Oxoglutarate + L-Leucine <=> 4-Methyl-2-oxopentanoate + L-Glutamate  (cytosol)
   Genes: WP_039740670.1

9. 3-isopropylmalate dehydrogenase, EC 1.1.1.85
   3-Carboxy-2-hydroxy-4-methylpentanoate + NAD+ => 3-Carboxy-4-methyl-2-oxopentanoate + H+ + NADH  (cytosol)
   Genes: WP_039740447.1

10. 2-Oxo-4-methyl-3-carboxypentanoate decarboxylation, EC 1.1.1.85
   3-Carboxy-4-methyl-2-oxopentanoate + H+ => 4-Methyl-2-oxopentanoate + CO2  (cytosol)
   Genes: none (spontaneous)

11. 3-isopropylmalate dehydratase, EC 4.2.1.33
   3-Carboxy-2-hydroxy-4-methylpentanoate <=> 2-Isopropylmaleate + H2O  (cytosol)
   Genes: WP_039741349.1 and WP_039741351.1

12. L-threonine deaminase, EC 4.3.1.19
   L-Threonine => 2-Oxobutanoate + Ammonium  (cytosol)
   Genes: WP_039744207.1

13. 2-aceto-2-hydroxybutanoate synthase, EC 2.2.1.6
   2-Oxobutanoate + H+ + Pyruvate => (S)-2-Aceto-2-hydroxybutanoate + CO2  (cytosol)
   Genes: WP_039741334.1 and WP_039741337.1

14. Ketol-acid reductoisomerase (2-Acetolactate), EC 1.1.1.86
   (S)-2-Aceto-2-hydroxybutanoate + H+ + NADPH <=> (R)-2,3-Dihydroxy-3-methylpentanoate + NADP+  (cytosol)
   Genes: WP_039741338.1

15. Dihydroxy-acid dehydratase (2,3-dihydroxy-3-methylpentanoate), EC 4.2.1.9
   (R)-2,3-Dihydroxy-3-methylpentanoate => (S)-3-Methyl-2-oxopentanoate + H2O  (cytosol)
   Genes: WP_039741332.1